EMBL GEMs Hymenobacter mucosus DSM 28041: genome-scale metabolic model of Hymenobacter mucosus DSM 28041
Built automatically with CarveMe from the RefSeq genome (Machado et al. 2018, PMID 30192979).

The model has 1686 reactions, 1230 metabolites and 711 genes. Metabolites by compartment: cytosol 856, periplasm 200, extracellular space 174.
The model file names no subsystems; reactions are grouped by the subsystem or pathway that their identifiers have in BiGG, VMH, KEGG or MetaCyc, so a group may be only a fragment of its pathway.

Subsystems (reactions, genes):
- Exchange and demand reactions: 178, 0
- Cofactor and Prosthetic Group Biosynthesis: 126, 103
- Glycerophospholipid metabolism: 117, 15
- Cell Envelope Biosynthesis: 110, 41
- Transport, Inner Membrane: 108, 29
- Alternate Carbon Metabolism: 99, 81
- Nucleotide Salvage Pathway: 89, 48
- Transport, Outer Membrane Porin: 83, 6
- Transport: 58, 27
- Membrane Lipid Metabolism: 50, 27
- Lipopolysaccharide Biosynthesis / Recycling: 50, 27
- Transport, extracellular: 38, 21
- Murein Recycling: 32, 16
- Inorganic Ion Transport and Metabolism: 29, 13
- Arginine and proline metabolism: 28, 22
- Purine and Pyrimidine Biosynthesis: 24, 22
- Tyrosine, Tryptophan, and Phenylalanine Metabolism: 21, 23
- Valine, leucine, and isoleucine metabolism: 20, 14
- Glycolysis / Gluconeogenesis: 20, 24
- Methionine Metabolism: 19, 11
- Lysine metabolism: 16, 8
- Reactions with no subsystem: 15, 10
- Transport, Outer Membrane: 14, 3
- Cysteine Metabolism: 14, 18
- Histidine metabolism: 14, 12
- Murein Biosynthesis: 12, 10
- Folate Metabolism: 12, 9
- Threonine and Lysine Metabolism: 12, 15
- Pentose phosphate pathway: 12, 16
- Citric Acid Cycle: 11, 14
- Oxidative Phosphorylation: 11, 20
- Amino acids and related molecules: 10, 6
- Alanine and Aspartate Metabolism: 8, 13
- Lipids: 7, 7
- Pyruvate metabolism: 7, 5
- Vitamins and Cofactor Biosynthesis: 7, 5
- Glycine and Serine Metabolism: 7, 8
- Glutamate metabolism: 7, 8
- PHAs Metabolism: 6, 1
- 4 hydroxyphenylacetate catabolism: 6, 4
- Amino Acid Metabolism: 6, 4
- Mannan Metabolism: 6, 2
- Xylan Metabolism: 6, 4
- Tyrosine metabolism: 5, 4
- Valine, leucine and isoleucine degradation: 5, 2
- NAD Metabolism: 5, 4
- Aromatic Compound degradation: 4, 3
- Galactose metabolism: 4, 3
- TCA cycle: 4, 7
- Carbohydrates and related molecules: 4, 3
- Sulfur metabolism: 4, 3
- Methylglyoxal Metabolism: 4, 6
- Fatty acid synthesis: 4, 2
- Central Metabolism: 4, 8
- Glycine, serine, alanine, and threonine metabolism: 4, 3
- Anaplerotic Reactions: 4, 7
- Fatty Acid Degradation: 3, 6
- Riboflavin metabolism: 3, 2
- Butanoate metabolism: 3, 2
- Lysine biosynthesis: 3, 2
- Nucleotide Metabolism: 3, 3
- Starch metabolism: 3, 2
- Starch and sucrose metabolism: 3, 5
- Pyrimidine metabolism: 3, 2
- Fatty acid activation: 3, 5
- Glyoxylate and dicarboxylate metabolism: 3, 3
- Nitrogen metabolism: 3, 2
- Nucleotides: 2, 3
- Glycerolipid metabolism: 2, 4
- cyanophycin metabolism: 2, 2
- Membrane bioenergetics: 2, 1
- Folate biosynthesis: 2, 2
- Polyprenyl Metabolism: 2, 1
- Energy Metabolism: 2, 1
- Glycine, serine and threonine metabolism: 2, 0
- Glucan Metabolism: 2, 3
- Putative Transporters: 2, 1
- Laminarine Metabolism: 2, 3
- Biomass and maintenance functions: 2, 3
- Gluconeogenesis: 2, 1
- Respiration: 2, 3
- Pentose and glucuronate interconversions: 2, 1
- Ubiquinone and other terpenoid-quinone biosynthesis: 1, 1
- Benzoate degradation: 1, 1
- Urea cycle and metabolism of amino groups: 1, 1
- Carbohydrate Metabolism: 1, 0
- Pyruvate Met: 1, 1
- Nucleotides and nucleic acids: 1, 1
- Coenzymes and prosthetic groups: 1, 1
- Purine metabolism (De novo): 1, 2
- IMP Biosynthesis: 1, 3
- Redox Metabolism: 1, 2
- Tryptophan metabolism: 1, 1
- Phenylalanine, tyrosine and tryptophan biosynthesis: 1, 2
- Purine metabolism: 1, 1
- UTP/CTP de novo Synthesis: 1, 1
- Phenylacetyl-CoA pathway: 1, 3
- Methane metabolism: 1, 2
- Photosynthesis: 1, 0
- One carbon pool by folate: 1, 2
- Membrane Metabolism: 1, 0
- Glyoxylate Metabolism: 1, 0
- Glycogen Metabolism: 1, 1
- Other Amino Acid Metabolism: 1, 1
- Citrate cycle (TCA cycle): 1, 1
- Fatty acid elongation: 1, 2
- Anaplerotic Pathway: 1, 0
- 1 2 Propanediol Catabolism: 1, 0
- Nicotinate and nicotinamide metabolism: 1, 1
- Other: 1, 0
- Nitrite metabolism: 1, 1
- Glutathione metabolism: 1, 0
- Photorespiration/Glyoxylate Degredation: 1, 1
- Aromatic Acid Breakdown: 1, 1
- Phenylalanine metabolism: 1, 6
- Propanoate metabolism: 1, 2
- Vitamin B6 metabolism: 1, 1
- Pyridoxine Metabolism: 1, 1
- Alternate Carbon source: 1, 0
- Fructose and mannose metabolism: 1, 1
- Secondary transporters: 1, 0
- Cofactor Metabolism: 1, 1
- Phosphate and sulfur: 1, 2
- Lipopolysaccharide biosynthesis: 1, 1
- Cofactor and Prosthetic Group Metabolism: 1, 2

Biomass reaction Biomass reaction: 0.000215957 10-Formyltetrahydrofolate + 0.497466 L-Alanine + 0.000215957 S-Adenosyl-L-methionine + 0.286451 L-Arginine + 0.233442 L-Asparagine + 0.233442 L-Aspartate + 52.4155 ATP + 0.00504062 Calcium + 0.00504062 Chloride + 0.000557809 Coenzyme A + 9.68419e-05 Co2+ + 0.129292 CTP + 0.000686609 Cu2+ + 0.0886878 L-Cysteine + 0.0253397 DATP + 0.0261638 DCTP + 0.0261638 DGTP + 0.0253397 DTTP + 0.000215957 Flavin adenine dinucleotide oxidized + 0.00650293 Fe2+ + 0.00756142 Fe3+ + 0.254849 L-Glutamine + 0.254849 L-Glutamate + 0.59329 Glycine + 0.208303 GTP + 47.0666 H2O + 0.0917461 L-Histidine + 0.281354 L-Isoleucine + 0.189029 Potassium + 0.436303 L-Leucine + 0.332324 L-Lysine + 0.148832 L-Methionine + 0.00840103 Magnesium + 0.000215957 5,10-Methylenetetrahydrofolate + 0.000669178 Mn2+ + 9.68419e-05 Menaquinol 8 + 0.00177318 Nicotinamide adenine dinucleotide + 0.000432883 Nicotinamide adenine dinucleotide phosphate + 0.179414 L-Phenylalanine + 0.214074 L-Proline + 0.000215957 Pyridoxal 5'-phosphate + 0.000215957 Riboflavin + 0.208977 L-Serine + 0.004201 Sulfate + 0.000215957 5,6,7,8-Tetrahydrofolate + 0.000215957 Thiamine diphosphate + 0.245675 L-Threonine + 0.0550478 L-Tryptophan + 0.133541 L-Tyrosine + 0.0968419 Undecaprenyl-diphospho-N-acetylmuramoyl-(N-acetylglucosamine)-L-ala-D-glu-meso-2,6-diaminopimeloyl-D-ala-D-ala + 0.139553 UTP + 0.409798 L-Valine + 0.000330231 Zinc => 52.2462 ADP + 52.2462 H+ + 52.242 Phosphate + 0.749462 Diphosphate